Propanoate metabolism in unclassified Clostridiales 5 (metagenomic species pangenome msp_0631)
Subsystem of Gut microbiome atlas model msp_0631, a genome-scale metabolic model of unclassified Clostridiales 5 (metagenomic species pangenome msp_0631). It holds 9 reactions.
The model file names no subsystems; reactions are grouped by the subsystem or pathway that their identifiers have in BiGG, VMH, KEGG or MetaCyc, so a group may be only a fragment of its pathway.

- NADH + H+ + 2-Oxobutyrate => NAD + 2-Hydroxybutyrate in the cytosol. 2-Hydroxybutyrate:NAD+ oxidoreductase (EC 1.1.1.27), no gene assigned.
- Glycerone-phosphate => Phosphate + H+ + 2-Oxopropanal in the cytosol. Glycerone-phosphate phospho-lyase (EC 4.2.3.3), no gene assigned.
- 1,2-Propanediol => H2O + Propanal in the cytosol. Propane-1,2-diol hydro-lyase (EC 4.2.1.28), no gene assigned.
- NADH + H+ + Propanal => NAD + Optal in the cytosol. Propane-1,3-diol:NAD+ 1-oxidoreductase (EC 1.1.1.202), no gene assigned.
- CoA + 2-Oxobutyrate => Formate + Propionyl-CoA in the cytosol. Acetyl-CoA:formate C-acetyltransferase (EC 2.3.1.54), no gene assigned.
- Phosphate + H+ + Propionyl-CoA <=> CoA + Propionyl phosphate in the cytosol. acetyl-CoA:phosphate acetyltransferase (EC 2.3.1.8), no gene assigned.
- ADP + Propionyl phosphate => ATP + H+ + Propionate in the cytosol. ATP:acetate phosphotransferase (EC 2.7.2.1, 2.7.2.15), no gene assigned.
- Propionyl-CoA + Electron-transferring flavoprotein <=> Acrylyl-CoA + Reduced electron-transferring flavoprotein in the cytosol. Propanoyl-CoA:(acceptor) 2,3-oxidoreductase (EC 1.3.99.3), no gene assigned.
- CoA + 2-Oxobutyrate + 2 Oxidizedferredoxin <=> CO2 + 2 H+ + Propionyl-CoA + 2 Reducedferredoxin in the cytosol. 2-oxobutanoate:ferredoxin 2-oxidoreductase (CoA-propanoylating) (EC 1.2.7.1, 1.2.7.2), no gene assigned.